Organism: Punica granatum. Proteins placed by automatic annotation (unreviewed entries).

Member: glutathione gamma-glutamate hydrolase (EC 3.4.19.13); gamma-glutamyltransferase (EC 2.3.2.2). Genes: LOC116196877 (A0A218XIF5)
  glutathione + H2O = L-cysteinylglycine + L-glutamate [RHEA:28807]
  an N-terminal (5-L-glutamyl)-[peptide] + an alpha-amino acid = 5-L-glutamyl amino acid + an N-terminal L-alpha-aminoacyl-[peptide] [RHEA:23904]
  an S-substituted glutathione + H2O = an S-substituted L-cysteinylglycine + L-glutamate [RHEA:59468]
Member: glutathione gamma-glutamate hydrolase (EC 3.4.19.13); gamma-glutamyltransferase (EC 2.3.2.2). Genes: CRG98_013495 (A0A2I0KC36)
  glutathione + H2O = L-cysteinylglycine + L-glutamate [RHEA:28807]
  an S-substituted glutathione + H2O = an S-substituted L-cysteinylglycine + L-glutamate [RHEA:59468]
  an N-terminal (5-L-glutamyl)-[peptide] + an alpha-amino acid = 5-L-glutamyl amino acid + an N-terminal L-alpha-aminoacyl-[peptide] [RHEA:23904]

Pathway: glutathione metabolism (sulfur metabolism) in Punica granatum.
